A KEGG organism pathway
Organism: Acropora digitifera (stony coral) (Eukaryotes > Animals > other Eumetazoa > Cnidarians)
Genes are placed on KEGG's reference pathway by orthology. The organism may not use every step.

[Interactions and regulation (reference wiring, genes placed by orthology)]
- Key: -> activation, -| inhibition, => induced expression, =| repressed expression, --- binding, -+- dissociation, ..> indirect effect, -/- lost interaction, ... state change.
- 107334513 [NOTUM]/107334960 [NOTUM]/107351639 [NOTUM] -| 107344806 [WNT2] group (107344806 [WNT2], 107344835 [WNT2], 107333353 [WNT3], 107334184 [WNT4], 107334186 [WNT4], 107334189 [WNT4], 107338955 [WNT4], 107339929 [WNT5], 107333377 [WNT6], 107331291 [WNT7], 107332354 [WNT7], 107338566 [WNT7], 107341793 [WNT8], 107341795 [WNT8], 107342226 [WNT8], 107333379 [WNT10], 107343837 [WNT16], 107333378 [WNT1])
- 107344806 [WNT2] group -> 107342991 [FZD4] group (107342991 [FZD4], 107357461 [FZD5_8], 107341727 [FZD1_7], 107345415 [FZD1_7], 107342990 [FZD9_10]); 107339847 [LRP5_6] group (107339847 [LRP5_6], 107340287 [LRP5_6], 107345659 [LRP5_6], 107347189 [LRP5_6], 107358151 [LRP5_6])
- 107339847 [LRP5_6] group --- 107342991 [FZD4] group
- 107342991 [FZD4] group ..> 107338504 [DVL]
- 107338504 [DVL] -| 107338367 [GSK3B]
- 107338504 [DVL] --- 107345725 [CSNK2A]/107332911 [CSNK2B]
- 107338367 [GSK3B] -| 107347935 [CTNNB1] (phosphorylation)
- 107347935 [CTNNB1] -> 107340855 [TCF7L2]
- 107340855 [TCF7L2] => 107347212 [MYC]/107347213 [MYC]/107347303 [MYC]; 107336656 [JUN]/107348109 [JUN]; 107334967 [CCND2]
- 107334237 [SFRP1]/107345423 [FRZB]/107354535 [FRZB] -| 107344806 [WNT2] group; 107342991 [FZD4] group
- 107341187 [ZNRF3] -| 107342991 [FZD4] group
- 107358053 [PKA] -| 107338367 [GSK3B]
- 107358053 [PKA] phosphorylates 107347935 [CTNNB1]
- 107332167 [CSNK1A]/107337822 [CSNK1A]/107357623 [CSNK1A] --- 107345943 [AXIN1]; 107347935 [CTNNB1]
- 107345943 [AXIN1] --- 107351128 [CSNK1E]; 107338504 [DVL]; 107338367 [GSK3B]; 107347935 [CTNNB1]
- 107335569 [MAP3K7] phosphorylates 107341334 [NLK]
- 107341334 [NLK] -| 107340855 [TCF7L2] (phosphorylation)
- 107357308 [SIRT1] -| 107347935 [CTNNB1]
- 107348205 [RUVBL1] --- 107340855 [TCF7L2]; 107347935 [CTNNB1]
- AdiSmad4 -> 107340855 [TCF7L2]
- 107348730 [EP300] --- 107340855 [TCF7L2]
- 107346072 [WIF1] -| 107344806 [WNT2] group
- 107356930 [BAMBI] -> 107339847 [LRP5_6] group; 107342991 [FZD4] group (binding/association)
- 107356930 [BAMBI] -> 107338504 [DVL]
- 107356128 [APCDD1] -| 107344806 [WNT2] group; 107339847 [LRP5_6] group
- 107357706 [NKD] -> 107338504 [DVL]
- 107357706 [NKD] -| 107338504 [DVL]
- 107338504 [DVL] ..> 107327366 [RAC1]/107332675 [RAC1]
- 107338504 [DVL] --- 107357360 [VANGL]; 107338037 [PRICKLE]/107338038 [PRICKLE]/107338063 [PRICKLE]
- 107338037 [PRICKLE]/107338038 [PRICKLE]/107338063 [PRICKLE] --- 107357360 [VANGL]
- 107327366 [RAC1]/107332675 [RAC1] -> 107341807 [JNK]
- 107345438 [SIAH1] --- 107347376 [CACYBP]; 107347935 [CTNNB1]
- 107347376 [CACYBP] --- 107328649 [SKP1]/107329145 [SKP1]/107340886 [SKP1]
- 107328649 [SKP1]/107329145 [SKP1]/107340886 [SKP1] --- 107340909 [TBL1]
- 107340909 [TBL1] ubiquitinates 107347935 [CTNNB1]
- 107351693 [FBXW1_11] ubiquitinates 107347935 [CTNNB1]
- 107351693 [FBXW1_11] --- 107328649 [SKP1]/107329145 [SKP1]/107340886 [SKP1]
- 107328649 [SKP1]/107329145 [SKP1]/107340886 [SKP1] --- 107336444 [CUL1]
- 107336444 [CUL1] --- 107349974 [RBX1]
- 107333637 [GRO] -| 107340855 [TCF7L2]
- 107345454 [CTNND2] -| 107340855 [TCF7L2]
- 107339201 [RHOA]/107340142 [RHOA] ..> 107341807 [JNK]
- 107339201 [RHOA]/107340142 [RHOA] -+- 107344809 [DAAM]
- 107339201 [RHOA]/107340142 [RHOA] -> 107334472 [ROCK2]
- 107344809 [DAAM] --- 107338504 [DVL]
- 107342991 [FZD4] group --- 107333136 [GPC4]; 107338324 [ROR1]/107338325 [ROR1]; 107338132 [RYK]
- 107341827 [INVS]/107344404 [INVS] --- 107338504 [DVL]
- 107339929 [WNT5] -> 107342991 [FZD4] group
- 107342991 [FZD4] group ..> 107341838 [PLCB]/107341839 [PLCB]
- 107341838 [PLCB]/107341839 [PLCB] is linked to 107326967 [CAMK2] group (107326967 [CAMK2], 107334073 [CAMK2], 107343482 [CAMK2], 107355490 [CAMK2], 107358133 [CAMK2]) and 107353402 [PPP3C]/107329095 [PPP3R]/107355577 [PPP3R] via Calcium cation

[Genes]
- 107333378: protein Wnt-1-like [K03209]
- 107344806: protein Wnt-2b-like [K00182]
- 107344835: protein Wnt-2b-like [K00182]
- 107333353: protein Wnt-3a-like [K00312]
- 107334184: protein Wnt-4-like [K00408]
- 107334186: protein Wnt-4-like [K00408]
- 107334189: protein Wnt-4-like [K00408]
- 107338955: protein Wnt-4-like [K00408]
- 107339929: protein Wnt-5a-like [K00444]
- 107333377: protein Wnt-1-like [K00445]
- 107331291: protein Wnt-7b-like [K00572]
- 107332354: protein Wnt-7-like [K00572]
- 107338566: protein Wnt-7b-like [K00572]
- 107341793: protein Wnt-1-like [K00714]
- 107341795: protein Wnt-1-like [K00714]
- 107342226: protein Wnt-8a-like [K00714]
- 107333379: protein Wnt-10a-like [K01357]
- 107343837: protein Wnt-16-like [K01558]
- 107334513: uncharacterized LOC107334513 [K19882; EC 3.1.1.98]
- 107334960: palmitoleoyl-protein carboxylesterase notum1a-like [K19882; EC 3.1.1.98]
- 107351639: pectin acetylesterase 11-like [K19882; EC 3.1.1.98]
- 107346072: uncharacterized LOC107346072 [K01691]
- 107334237: secreted frizzled-related protein 1-like [K02166]
- 107345423: secreted frizzled-related protein 3-like [K25481]
- 107354535: secreted frizzled-related protein 3-like [K25481]
- 107345108: lutropin-choriogonadotropic hormone receptor-like [K08399]
- 107341187: E3 ubiquitin-protein ligase ZNRF3-like [K16273; EC 2.3.2.27]
- 107341727: uncharacterized LOC107341727 [K02432]
- 107345415: frizzled-1-like [K02432]
- 107342991: frizzled-4-like [K02354]
- 107357461: frizzled-5-like [K02375]
- 107342990: frizzled-4-like [K02842]
- 107339847: low-density lipoprotein receptor-related protein 4-like [K03068]
- 107340287: uncharacterized LOC107340287 [K03068]
- 107345659: low-density lipoprotein receptor-related protein 6-like [K03068]
- 107347189: low-density lipoprotein receptor-related protein 6-like [K03068]
- 107358151: low-density lipoprotein receptor-related protein 4-like [K03068]
- 107356930: uncharacterized LOC107356930 [K10162]
- 107356128: protein APCDD1-like [K25812]
- 107351128: casein kinase I-like [K08960; EC 2.7.11.1]
- 107338504: segment polarity protein dishevelled homolog DVL-3-like [K02353]
- 107345725: casein kinase II subunit alpha-like [K03097; EC 2.7.11.1]
- 107332911: casein kinase II subunit beta-like [K03115]
- 107357706: protein naked cuticle homolog 2-like [K03213]
- 107338367: glycogen synthase kinase-3 beta-like [K03083; EC 2.7.11.26]
- 107347935: catenin beta-like [K02105]
- 107345943: axin-1-like [K02157]
- 107332167: casein kinase I isoform alpha [K08957; EC 2.7.11.1]
- 107337822: casein kinase I isoform alpha-like [K08957; EC 2.7.11.1]
- 107357623: casein kinase I isoform alpha-like [K08957; EC 2.7.11.1]
- 107340855: HMG-box protein STE11-like [K04491]
- 107331837: uncharacterized LOC107331837 [K23402]
- 107353169: colorectal mutant cancer protein-like [K26734]
- 107357308: NAD-dependent protein deacetylase sirtuin-1-like [K11411; EC 2.3.1.286]
- 107333637: transducin-like enhancer protein 1 [K04497]
- 107345454: catenin delta-2-like [K23491]
- 107348730: CREB-binding protein-like [K04498; EC 2.3.1.48]
- 107348205: ruvB-like 1 [K04499; EC 5.6.2.4]
- AdiSmad4 (107357814): mothers against decapentaplegic homolog 4-like [K04501]
- AdiSmad2/3 (107337755): mothers against decapentaplegic homolog 3-like [K23605]
- 107335569: mitogen-activated protein kinase kinase kinase 7-like [K04427; EC 2.7.11.25]
- 107341334: serine/threonine-protein kinase NLK2-like [K04468; EC 2.7.11.24]
- 107347212: transcriptional regulator Myc-like [K04377]
- 107347213: transcriptional regulator Myc-B-like [K04377]
- 107347303: transcriptional regulator Myc-2-like [K04377]
- 107336656: transcription factor AP-1-like [K04448]
- 107348109: transcription factor AP-1-like [K04448]
- 107334967: G1/S-specific cyclin-D2-like [K10151]
- 107358053: cAMP-dependent protein kinase catalytic subunit alpha-like [K04345; EC 2.7.11.11]
- 107345438: E3 ubiquitin-protein ligase Siah1-like [K04506; EC 2.3.2.27]
- 107347376: calcyclin-binding protein-like [K04507]
- 107328649: S-phase kinase-associated protein 1 [K03094]
- 107329145: S-phase kinase-associated protein 1-like [K03094]
- 107340886: S-phase kinase-associated protein 1-like [K03094]
- 107340909: F-box-like/WD repeat-containing protein ebi [K04508]
- 107351693: F-box/WD repeat-containing protein 11-like [K03362]
- 107336444: cullin-1-like [K03347]
- 107349974: RING-box protein 1 [K03868; EC 2.3.2.32]
- 107341815: cadherin EGF LAG seven-pass G-type receptor 1-like [K04600]
- 107357360: vang-like protein 2 [K04510]
- 107338037: uncharacterized LOC107338037 [K04511]
- 107338038: prickle-like protein 3 [K04511]
- 107338063: prickle-like protein 1 [K04511]
- 107341827: inversin-like [K19626]
- 107344404: inversin-like [K19626]
- 107343006: ankyrin repeat domain-containing protein 6-like [K21435]
- 107344809: disheveled-associated activator of morphogenesis 1-like [K04512]
- 107339201: GTP-binding protein Rho1-like [K04513]
- 107340142: ras-like GTP-binding protein RHO [K04513]
- 107334472: rho-associated protein kinase 1-like [K17388; EC 2.7.11.39]
- 107327366: ras-related C3 botulinum toxin substrate 1-like [K04392]
- 107332675: ras-related C3 botulinum toxin substrate 1-like [K04392]
- 107341807: stress-activated protein kinase JNK-like [K04440; EC 2.7.11.24]
- 107333136: glypican-4-like [K08110]
- 107338324: inactive tyrosine-protein kinase transmembrane receptor ROR1-like [K05122; EC 2.7.10.1]
- 107338325: inactive tyrosine-protein kinase transmembrane receptor ROR1-like [K05122; EC 2.7.10.1]
- 107338132: tyrosine-protein kinase RYK-like [K05128; EC 2.7.10.1]
- 107341838: 1-phosphatidylinositol 4,5-bisphosphate phosphodiesterase-like [K05858; EC 3.1.4.11]
- 107341839: 1-phosphatidylinositol 4,5-bisphosphate phosphodiesterase beta-1-like [K05858; EC 3.1.4.11]
- 107326967: calcium/calmodulin-dependent protein kinase type II alpha chain-like [K04515; EC 2.7.11.17]
- 107334073: calcium/calmodulin-dependent protein kinase type II subunit alpha-like [K04515; EC 2.7.11.17]
- 107343482: calcium/calmodulin-dependent protein kinase type II delta 2 chain-like [K04515; EC 2.7.11.17]
- 107355490: calcium/calmodulin-dependent protein kinase type II subunit delta-like [K04515; EC 2.7.11.17]
- 107358133: calcium/calmodulin-dependent protein kinase type II delta chain-like [K04515; EC 2.7.11.17]
- 107353402: serine/threonine-protein phosphatase 2B catalytic subunit alpha isoform-like [K04348; EC 3.1.3.16]
- 107329095: calcineurin subunit B type 1-like [K06268]
- 107355577: calcineurin subunit B-like [K06268]

Name of this pathway: Wnt signaling pathway - Acropora digitifera (stony coral)
KEGG pathway adf04310
Class: Environmental Information Processing > Signal transduction
